# Coenzyme metabolism > tetrapyrrole biosynthesis

Organism: Solanum tuberosum
Source: MapMan bin assignment (Mercator4 v7, UniTato)

Coenzyme metabolism > tetrapyrrole biosynthesis > 5-aminolevulinic acid formation (9):
Soltu.DM.01G030350, Soltu.DM.01G045700, Soltu.DM.01G051990, Soltu.DM.01G052000, Soltu.DM.03G037680, Soltu.DM.04G005660, Soltu.DM.04G031570, Soltu.DM.06G002040, Soltu.DM.09G022180

Coenzyme metabolism > tetrapyrrole biosynthesis > uroporphyrinogen III formation (6):
Soltu.DM.04G018520, Soltu.DM.04G018530, Soltu.DM.04G034230, Soltu.DM.07G028440, Soltu.DM.08G018400, Sotub04g016630

Coenzyme metabolism > tetrapyrrole biosynthesis > siroheme biosynthesis (2):
Soltu.DM.01G028040, Soltu.DM.02G033210

Coenzyme metabolism > tetrapyrrole biosynthesis > protoporphyrin IX formation (7):
- Soltu.DM.03G000120
- Soltu.DM.10G002850
- Soltu.DM.03G024740
- Soltu.DM.10G000130
- Soltu.DM.01G025590
- Soltu.DM.01G016690
- Soltu.DM.06G011840

Identifier: 7.13
Parent bin: Coenzyme metabolism
Child terms with annotated genes: Coenzyme metabolism > tetrapyrrole biosynthesis > 5-aminolevulinic acid formation (9); Coenzyme metabolism > tetrapyrrole biosynthesis > uroporphyrinogen III formation (6); Coenzyme metabolism > tetrapyrrole biosynthesis > siroheme biosynthesis (2); Coenzyme metabolism > tetrapyrrole biosynthesis > protoporphyrin IX formation (7)
